Organism: Cenchrus purpureus
Source: MapMan bin assignment (PLAZA 5.0)

Platform ATPase component (12):
GWHGAORA022387, GWHGAORA002236, GWHGAORA015212, GWHGAORA062589, GWHGAORA015184, GWHGAORA062205, GWHGAORA054510, GWHGAORA021915, GWHGAORA019437, GWHGAORA026260, GWHGAORA054472, GWHGAORA052417

Component (10):
GWHGAORA005211, GWHGAORA015594, GWHGAORA021751, GWHGAORA021767, GWHGAORA040321, GWHGAORA040374, GWHGAORA041355, GWHGAORA042256, GWHGAORA058573, GWHGAORA062757

MapMan bin: Protein homeostasis > ubiquitin-proteasome system > membrane-associated protein degradation > CDC48-NPL4-UFD1 chaperone complex
Identifier: 19.2.4.1
Parent bin: Protein homeostasis > ubiquitin-proteasome system > membrane-associated protein degradation
Child terms with annotated genes: Protein homeostasis > ubiquitin-proteasome system > membrane-associated protein degradation > CDC48-NPL4-UFD1 chaperone complex > platform ATPase component CDC48 (12); Protein homeostasis > ubiquitin-proteasome system > membrane-associated protein degradation > CDC48-NPL4-UFD1 chaperone complex > component UFD1 (10)
